PAX8: predicted functional interactions
Reactome functional interaction network. Organism: Homo sapiens.

PAX8 has a predicted functional interaction (classifier score) with RB1 (0.91), SATB2 (0.89), TLE1 (0.89).